Organism: Sus scrofa

Inferred computationally, by protein orthology, from the curated human pathway; names of forms and residue numbers follow that pathway's proteins.

Steps in order:

1. G beta:gamma activated PI3Kgamma converts PIP2 to PIP3
Reaction: PIP2 [plasma membrane] + ATP [cytosol] -> ADP [cytosol] + PIP3 [plasma membrane]
Catalysed by: G-protein beta-gamma:PI3K gamma [plasma membrane], 1-phosphatidylinositol-4,5-bisphosphate 3-kinase activity (EC 2.7.1.153)
Where:
  PIP2 = 1-phosphatidyl-1D-myo-inositol 4,5-bisphosphate(5-)
  PIP3 = 1-phosphatidyl-1D-myo-inositol 3,4,5-trisphosphate(7-)
  G-protein beta-gamma:PI3K gamma = complex of PI3K gamma, G-protein beta-gamma complex
  PI3K gamma = complex of PIK3CG, PI3-kinase gamma, regulatory subunit
  PI3-kinase gamma, regulatory subunit = any of PIK3R5, PIK3R6
  G-protein beta-gamma complex = complex of G-protein gamma subunit, GNB
  G-protein gamma subunit = any of GNG2, GNG3, GNG4, GNG5, GNG7, GNG8, Homologues of GNGT2, GNG10, GNG11, GNG12, GNG13, GNGT1
  Homologues of GNGT2 = any of LOC110255211, LOC100621431
  GNB = any of GNB2, GNB3, Homologues of GNB4, GNB5
  Homologues of GNB4 = any of GNB4, GNB1
References, PMID: 7624799
Followed by: step 2
Leads on, in another pathway, to: PIP3 recruits PDPK1 to the membrane

2. PIP3 binds to RhoA and activates it
Reaction: PIP3 + RHOA -> PIP3:RhoA
Location: plasma membrane
Where:
  PIP3:RhoA = complex of PIP3, RHOA
References, PMID: 17245604, 23669310, 7954816
Follows, from another pathway: PI3K produces PIP3 and other phosphatidyl inositides

Participating genes (22): GNB1, GNB2, GNB3, GNB4, GNB5, GNG10, GNG11, GNG12, GNG13, GNG2, GNG3, GNG4, GNG5, GNG7, GNG8, GNGT1, LOC100621431, LOC110255211, PIK3CG, PIK3R5, PIK3R6, RHOA

These steps make up the pathway: G beta:gamma signalling through PI3Kgamma
Reactome R-SSC-392451

Part of: G-protein beta:gamma signalling

References, PMID: 17916723, 17041586